# ABC transporters - Rothia dentocariosa
KEGG pathway rdn02010
Organism: Rothia dentocariosa (Prokaryotes > Bacteria > Actinomycetota > Rothia)
Genes are placed on KEGG's reference pathway by orthology. The organism may not use every step.
Class: Environmental Information Processing > Membrane transport

[Interactions and regulation (reference wiring, genes placed by orthology)]
* Alkanesulfonate is linked to the complex of HMPREF0733_11157 [ssuB] + HMPREF0733_11155 [ssuC] + HMPREF0733_11156 [ssuA] (relation type not given).
* Molybdate is linked to the complex of HMPREF0733_10330 [modB] + modA (relation type not given).
* L-Glutamate is linked to the complex of gluA + HMPREF0733_10138 [gluD] + HMPREF0733_10137 [gluC] + HMPREF0733_10136 [gluB] (relation type not given).
* Betaine/Choline/L-Proline is linked to the complex of HMPREF0733_11182 [opuA] + HMPREF0733_11183 [opuBD]/HMPREF0733_11184 [opuBD] + HMPREF0733_10205 [opuC]/HMPREF0733_11185 [opuC] (relation type not given).
* D-Methionine is linked to the complex of HMPREF0733_10596 [metN] + HMPREF0733_10595 [metI] + HMPREF0733_10598 [metQ] (relation type not given).
* Glutathione is linked to the complex of HMPREF0733_11197 [gsiA] + HMPREF0733_11196 [gsiD] + HMPREF0733_11195 [gsiC] + HMPREF0733_11198 [gsiB]/HMPREF0733_11199 [gsiB] (relation type not given).
* Manganese is linked to the complex of mntA + HMPREF0733_10734 [mntB] + sitA (relation type not given).
* Coelichelin/Fe-enterobactin is linked to the complex of HMPREF0733_11130 [fagD]/HMPREF0733_12173 [fagD] + fepD/HMPREF0733_12168 [fepD] + fhuC + HMPREF0733_11127 [fepG]/HMPREF0733_12167 [fepG] (relation type not given).
* Biotin is linked to the complex of HMPREF0733_11899 [bioN] + HMPREF0733_11900 [bioM] + HMPREF0733_11901 [bioY] (relation type not given).
* Biotin is linked to the complex of HMPREF0733_11318 [ecfT] + HMPREF0733_11901 [bioY] (relation type not given).

[Genes]
* HMPREF0733_11156: ABC transporter, substrate-binding protein, aliphatic sulfonates family [K15553]
* HMPREF0733_11155: putative aliphatic sulfonates transport permease protein SsuC [K15554]
* HMPREF0733_11157: ABC transporter, ATP-binding protein [K15555; EC 7.6.2.14]
* modA (HMPREF0733_10331): molybdate ABC transporter, periplasmic molybdate-binding protein [K02020]
* HMPREF0733_10330: ABC transporter, permease protein [K02018]
* HMPREF0733_10205: ABC transporter, substrate-binding protein, QAT family [K05845]
* HMPREF0733_11185: Tat pathway signal sequence domain protein [K05845]
* HMPREF0733_11183: ABC transporter, permease protein [K05846]
* HMPREF0733_11184: ABC transporter, permease protein [K05846]
* HMPREF0733_11182: ABC transporter, ATP-binding protein [K05847; EC 7.6.2.9]
* HMPREF0733_10136: putative ABC transporter glutamine-binding protein GlnH [K10005]
* HMPREF0733_10137: ABC transporter, permease protein [K10006]
* HMPREF0733_10138: ABC transporter, permease protein [K10007]
* gluA (HMPREF0733_10135): glutamate ABC transporter, ATP-binding protein GluA [K10008; EC 7.4.2.1]
* HMPREF0733_10598: putative D-methionine-binding lipoprotein MetQ [K02073]
* HMPREF0733_10595: ABC transporter, permease protein [K02072]
* HMPREF0733_10596: ABC transporter, ATP-binding protein [K02071]
* HMPREF0733_11198: ABC transporter, substrate-binding protein, family 5 [K13889]
* HMPREF0733_11199: Tat pathway signal sequence domain protein [K13889]
* HMPREF0733_11195: ABC transporter, permease protein [K13890]
* HMPREF0733_11196: ABC transporter, permease protein [K13891]
* HMPREF0733_11197: putative phosphonate C-P lyase system protein PhnK [K13892]
* HMPREF0733_11130: periplasmic binding protein [K25286]
* HMPREF0733_12173: Tat pathway signal sequence domain protein [K25286]
* fepD (HMPREF0733_11128): ferric enterobactin transport system permease protein FepD [K23186]
* HMPREF0733_12168: putative ferric enterobactin transport system permease protein FepD [K23186]
* HMPREF0733_11127: putative ferric enterobactin transport system permease protein FepG [K23187]
* HMPREF0733_12167: putative ferric enterobactin transport system permease protein FepG [K23187]
* fhuC (HMPREF0733_11274): ferrichrome ABC transporter, ATP-binding protein FhuC [K23188; EC 7.2.2.17, 7.2.2.-]
* fhuC (HMPREF0733_12166): ferrichrome ABC transporter, ATP-binding protein FhuC [K23188; EC 7.2.2.17, 7.2.2.-]
* sitA (HMPREF0733_10736): iron/manganese ABC transporter, periplasmic iron/manganese-binding protein [K11601]
* HMPREF0733_10734: putative iron/manganese ABC transporter, permease protein [K11602]
* mntA (HMPREF0733_10735): manganese transport system ATP-binding protein MntA [K11603; EC 7.2.2.5]
* HMPREF0733_11901: BioY family protein [K03523]
* HMPREF0733_11899: cobalt transport protein [K16783]
* HMPREF0733_11900: ABC transporter, ATP-binding protein [K16784; EC 7.6.2.-]
* HMPREF0733_11318: cobalt transport protein [K16785]
* cydC (HMPREF0733_11752): thiol reductant ABC exporter, CydC subunit [K16014]
